Target: Pbrm1
Organism: Mus musculus (translated from human by orthology)
Evidence: text mining, prediction, high-throughput screens or automatic expansion of pathway diagrams; not curated as such by hand
Identifier: F8VQD1

Text-mined or predicted regulation:
- Transcription factors without a cited paper, each regulates transcription of Pbrm1: E2f1, Fos, Gata3, Mitf, Stat1, Tal1 [PAZAR, DoRothEA confidence D]; Egr1, Myc [ENCODE-proximal]